AMP biosynthesis via salvage pathway in Colletotrichum salicis

Class: Purine metabolism. Proteins placed by automatic annotation (unreviewed entries).

Sub-pathway: AMP from adenine
Step 1 of 1: adenine phosphoribosyltransferase (EC 2.4.2.7). Genes: CSAL01_10683 (A0A135U0U5)
  AMP + diphosphate = 5-phospho-alpha-D-ribose 1-diphosphate + adenine [RHEA:16609]

Sub-pathway: AMP from adenosine
Step 1 of 1: adenosine kinase (EC 2.7.1.20). Genes: CSAL01_02635 (A0A135UEQ9)
  adenosine + ATP = AMP + ADP + H(+) [RHEA:20824]
